# Ubiquinone and other terpenoid-quinone biosynthesis - Nitratireductor thuwali
KEGG pathway ntu00130
Organism: Nitratireductor thuwali (Prokaryotes > Bacteria > Alphaproteobacteria > Nitratireductor)
Genes are placed on KEGG's reference pathway by orthology. The organism may not use every step.
Class: Metabolism > Metabolism of cofactors and vitamins

[Ubiquinone biosynthesis, prokaryotes, chorismate (+ polyprenyl-PP) => ubiquinol (module M00117, partly present)]
1) Chorismate <=> 4-Hydroxybenzoate. Reaction R01302. No gene is listed for this step.
2) 4-Hydroxybenzoate + all-trans-Polyprenyl diphosphate => 4-Hydroxy-3-polyprenylbenzoate. all-trans-Polyprenyl diphosphate + 4-Hydroxybenzoate <=> 4-Hydroxy-3-polyprenylbenzoate + Diphosphate (R05000, EC 2.5.1.39). Catalysed by 4-hydroxybenzoate polyprenyltransferase: ubiA (NTH_03241).
3) 4-Hydroxy-3-polyprenylbenzoate => 2-Polyprenylphenol. Reaction R04985. No gene is listed for this step.
4) 2-Polyprenylphenol => 2-Polyprenyl-6-hydroxyphenol. Reaction R08768. No gene is listed for this step.
5) 2-Polyprenyl-6-hydroxyphenol => 2-Polyprenyl-6-methoxyphenol. 2-Polyprenyl-6-hydroxyphenol + S-Adenosyl-L-methionine <=> 2-Polyprenyl-6-methoxyphenol + S-Adenosyl-L-homocysteine (R08769, EC 2.1.1.222). Catalysed by 2-polyprenyl-6-hydroxyphenyl methylase / 3-demethylubiquinone-9 3-methyltransferase: ubiG_1 (NTH_01569).
6) 2-Polyprenyl-6-methoxyphenol => 2-Methoxy-6-all-trans-polyprenyl-1,4-benzoquinol. 2-Polyprenyl-6-methoxyphenol + Oxygen <=> 2-Methoxy-6-all-trans-polyprenyl-1,4-benzoquinol + H2O (R12658, EC 1.14.13.-). Catalysed by 2-octaprenyl-6-methoxyphenol hydroxylase: ubiI (NTH_01938), ubiF (NTH_04066).
7) 2-Methoxy-6-all-trans-polyprenyl-1,4-benzoquinol => 5-Methoxy-2-methyl-3-(all-trans-polyprenyl)benzene-1,4-diol. S-Adenosyl-L-methionine + 2-Methoxy-6-all-trans-polyprenyl-1,4-benzoquinol <=> S-Adenosyl-L-homocysteine + 5-Methoxy-2-methyl-3-(all-trans-polyprenyl)benzene-1,4-diol (R09737, EC 2.1.1.201). Catalysed by demethylmenaquinone methyltransferase / 2-methoxy-6-polyprenyl-1,4-benzoquinol methylase: ubiE_2 (NTH_02448).
8) 5-Methoxy-2-methyl-3-(all-trans-polyprenyl)benzene-1,4-diol => 3-Demethylubiquinol. Reaction R12067. No gene is listed for this step.
9) 3-Demethylubiquinol => Ubiquinol. S-Adenosyl-L-methionine + 3-Demethylubiquinol <=> S-Adenosyl-L-homocysteine + Ubiquinol (R12657, EC 2.1.1.64). Catalysed by 2-polyprenyl-6-hydroxyphenyl methylase / 3-demethylubiquinone-9 3-methyltransferase: ubiG_1.

[Further reactions]
  2-Succinylbenzoyl-CoA <=> 1,4-Dihydroxy-2-naphthoyl-CoA. 2-Succinylbenzoyl-CoA <=> 1,4-Dihydroxy-2-naphthoyl-CoA + H2O (R07263, EC 4.1.3.36). Catalysed by naphthoate synthase: menB (NTH_01533).
  Demethylmenaquinol => Menaquinol. Demethylmenaquinol + S-Adenosyl-L-methionine <=> Menaquinol + S-Adenosyl-L-homocysteine (R09736, EC 2.1.1.163). Catalysed by demethylmenaquinone methyltransferase / 2-methoxy-6-polyprenyl-1,4-benzoquinol methylase: ubiE_2.
  Phylloquinone => Phylloquinol. Phylloquinone + NADH + H+ <=> Phylloquinol + NAD+ (R03816, EC 1.6.5.2). Catalysed by NAD(P)H dehydrogenase (quinone): pnpB (NTH_00732), NTH_03770; NAD(P)H dehydrogenase (quinone): qorB_1 (NTH_00525), qorB_2 (NTH_01613), qorB_3 (NTH_04460).
  Menaquinone => Menaquinol. Menaquinone + H+ + NADH <=> Menaquinol + NAD+ (R02964, EC 1.6.5.2). Catalysed by NAD(P)H dehydrogenase (quinone): pnpB, NTH_03770; NAD(P)H dehydrogenase (quinone): qorB_1, qorB_2, qorB_3.
  3-(4-Hydroxyphenyl)pyruvate => Homogentisate. 3-(4-Hydroxyphenyl)pyruvate + Oxygen <=> Homogentisate + CO2 (R02521, EC 1.13.11.27). Catalysed by 4-hydroxyphenylpyruvate dioxygenase: hpd (NTH_03038).
  2-Polyprenyl-6-methoxyphenol + Oxygen <=> 2-Polyprenyl-6-methoxy-1,4-benzoquinone + H2O (R08773, EC 1.14.13.-). Catalysed by 2-octaprenyl-6-methoxyphenol hydroxylase: ubiI, ubiF.
  2-Polyprenyl-6-methoxy-1,4-benzoquinone + S-Adenosyl-L-methionine <=> 2-Polyprenyl-3-methyl-6-methoxy-1,4-benzoquinone + S-Adenosyl-L-homocysteine (R08774). Catalysed by demethylmenaquinone methyltransferase / 2-methoxy-6-polyprenyl-1,4-benzoquinol methylase: ubiE_2.
